A KEGG organism pathway
Organism: Fusarium poae (Eukaryotes > Fungi > Ascomycetes > Sordariomycetes)
Genes are placed on KEGG's reference pathway by orthology. The organism may not use every step.

## Genes
ISY1 (FPOAC1_000166): NineTeen Complex (NTC) component [K12870]
SMD1 (FPOAC1_000376): mRNA splicing protein smd1 [K11087]
LSM2 (FPOAC1_000378): U6 snRNA-associated Sm-like protein LSm2 [K12621]
FPOAC1_000468: hypothetical protein [K12815; EC 5.6.2.6]
LSM6 (FPOAC1_000478): U4/U6-U5 snRNP complex subunit lsm6 [K12625]
FPOAC1_000487: hypothetical protein [K12627]
FPOAC1_000489: hypothetical protein [K12662]
FPOAC1_000555: hypothetical protein [K12833]
FPOAC1_000635: hypothetical protein [K11094]
SMG1 (FPOAC1_000795): Serine/threonine-protein kinase smg1 [K11099]
HSPS1 (FPOAC1_000884): Heat shock 70 kDa protein [K03283]
CYP3 (FPOAC1_000936): Peptidyl-prolyl cis-trans isomerase H [K09567; EC 5.2.1.8]
SSB1_2 (FPOAC1_000981): Heat shock protein ssb1 [K03283]
PRP5 (FPOAC1_001106): pre-mRNA processing RNA-helicase [K12811; EC 5.6.2.7]
FPOAC1_001167: hypothetical protein [K11086]
FPOAC1_001276: hypothetical protein [K12826]
FPOAC1_001300: hypothetical protein [K12854; EC 5.6.2.6]
FPOAC1_001389: hypothetical protein [K12880]
FPOAC1_001397: hypothetical protein [K12844]
CLF1 (FPOAC1_001398): NineTeen Complex (NTC) component [K12869]
PLRG1 (FPOAC1_001436): Pleiotropic regulator 1 [K12862]
FPOAC1_001485: hypothetical protein [K11098]
FPOAC1_001504: hypothetical protein [K12816]
FPOAC1_002655: hypothetical protein [K12817]
PRPF8 (FPOAC1_002658): Pre-mRNA-processing-splicing factor 8 [K12856]
FPOAC1_002776: hypothetical protein [K12857]
FPOAC1_002790: hypothetical protein [K12864]
FPOAC1_002837: hypothetical protein [K10599; EC 2.3.2.27]
LSM3 (FPOAC1_002874): U4/U6-U5 snRNP complex subunit lsm3 [K12622]
FPOAC1_002883: hypothetical protein [K11097]
MNH1 (FPOAC1_002922): Protein mago nashi [K12877]
FPOAC1_002985: hypothetical protein [K12861]
SNU13 (FPOAC1_003081): RNA binding protein snu13 [K12845]
FPOAC1_003156: hypothetical protein [K12871]
FPOAC1_003171: hypothetical protein [K12840]
FPOAC1_003222: hypothetical protein [K11095]
FPOAC1_003340: hypothetical protein [K12855]
CDC28 (FPOAC1_003493): Cyclin-dependent kinase catalytic subunit [K12813; EC 5.6.2.6]
FPOAC1_004481: hypothetical protein [K12839]
FPOAC1_004530: hypothetical protein [K12842]
SUB2 (FPOAC1_004786): Suppressor of the cold-sensitive snRNP biogenesis mutant brr1-1 [K12812; EC 5.6.2.7]
CYP1 (FPOAC1_004909): heme binding [K12733; EC 5.2.1.8]
FPOAC1_004950: hypothetical protein [K12832]
SLU7 (FPOAC1_005050): mRNA splicing protein [K12819]
LSM7 (FPOAC1_005090): Sm-like protein lsm7 [K12626]
FPOAC1_005094: hypothetical protein [K12825]
SLT11 (FPOAC1_005134): Pre-mRNA-splicing factor slt11 [K12872]
DBP2 (FPOAC1_006579): ATP-dependent RNA helicase dbp2 [K12823; EC 5.6.2.7]
MSP41 (FPOAC1_006743): Pre-mRNA-splicing factor syf1 [K12867]
FPOAC1_006751: hypothetical protein [K12843]
FPOAC1_006780: hypothetical protein [K12829]
FPOAC1_007785: hypothetical protein [K12876]
FPOAC1_007898: hypothetical protein [K12818; EC 5.6.2.6]
FPOAC1_008087: hypothetical protein [K12879]
CWC15 (FPOAC1_008154): complexed with cef1p [K12863]
FPOAC1_008174: hypothetical protein [K12883]
FPOAC1_008243: hypothetical protein [K12878]
FPOAC1_008244: hypothetical protein [K12874]
FPOAC1_008363: hypothetical protein [K12623]
LEA1 (FPOAC1_008379): U2 snRNP complex subunit [K11092]
FPOAC1_008817: hypothetical protein [K12827]
FAL1 (FPOAC1_008818): RNA helicase [K13025; EC 5.6.2.7]
SMD3 (FPOAC1_008928): small nuclear ribonucleoprotein Sm D3 [K11088]
PRP45 (FPOAC1_009090): mRNA splicing protein [K06063]
FPOAC1_009263: hypothetical protein [K11984]
FPOAC1_009410: hypothetical protein [K12849]
PRP43 (FPOAC1_009475): DEAH-box ATP-dependent RNA helicase prp43 [K12820; EC 5.6.2.6]
FPOAC1_009557: hypothetical protein [K12881]
FPOAC1_010433: hypothetical protein [K11093]
SYF2 (FPOAC1_010476): pre-mRNA-splicing factor syf2 [K12868]
FPOAC1_010530: hypothetical protein [K12847]
LSM5 (FPOAC1_010560): RNA-binding protein lsm5 [K12624]
PRP28 (FPOAC1_010590): mRNA splicing protein prp28 [K12858; EC 5.6.2.7]
FPOAC1_010598: hypothetical protein [K12881]
FPOAC1_010604: hypothetical protein [K12836]
FPOAC1_010683: hypothetical protein [K12873]
TXNL4A (FPOAC1_010751): Thioredoxin-like 4A [K12859]
SMD2 (FPOAC1_010776): mRNA splicing protein [K11096]
FPOAC1_010809: hypothetical protein [K12837]
FPOAC1_010811: hypothetical protein [K12828]
FPOAC1_010864: hypothetical protein [K12821]
RSE1 (FPOAC1_011021): pre-mRNA-splicing factor rse1 [K12830]
FPOAC1_011110: hypothetical protein [K12882]
FPOAC1_011127: hypothetical protein [K12831]
CEF1 (FPOAC1_011831): Pre-mRNA-splicing factor cef1 [K12860]
FPOAC1_012372: hypothetical protein [K12852]

The pathway described above: Spliceosome - Fusarium poae
KEGG pathway fpoa03040
Class: Genetic Information Processing > Transcription

After transcription, eukaryotic mRNA precursors contain protein-coding exons and noncoding introns. In the following splicing, introns are excised and exons are joined by a macromolecular complex, the spliceosome. The standard spliceosome is made up of five small nuclear ribonucleoproteins (snRNPs), U1, U2, U4, U5, and U6 snRNPs, and several spliceosome-associated proteins (SAPs). Spliceosomes are not a simple stable complex, but a dynamic family of particles that assemble on the mRNA precursor and help fold it into a conformation that allows transesterification to proceed. Various spliceosome forms (e.g. A-, B- and C-complexes) have been identified.
